Polyamine metabolism > putrescine biosynthesis > plastidial/nuclear pathway
Beta vulgaris subsp. vulgaris, MapMan bin assignment (MapMan store resource 534)

Identifier: 8.1.1
Parent bin: Polyamine metabolism > putrescine biosynthesis
Child terms with annotated genes: Polyamine metabolism > putrescine biosynthesis > plastidial/nuclear pathway > arginine decarboxylase (2); Polyamine metabolism > putrescine biosynthesis > plastidial/nuclear pathway > agmatine iminohydrolase (1); Polyamine metabolism > putrescine biosynthesis > plastidial/nuclear pathway > N-carbamoylputrescine amidohydrolase (1)

Polyamine metabolism > putrescine biosynthesis > plastidial/nuclear pathway > arginine decarboxylase (2):
bv2_024920_zpyp, bv9_216250_iynm

Polyamine metabolism > putrescine biosynthesis > plastidial/nuclear pathway > agmatine iminohydrolase (1):
- bv5_113750_cpri

Polyamine metabolism > putrescine biosynthesis > plastidial/nuclear pathway > N-carbamoylputrescine amidohydrolase (1):
- bv7_175990_omap
